2-deoxy-D-ribose 1-phosphate degradation in Glaciihabitans tibetensis

Class: Carbohydrate degradation. Proteins placed by automatic annotation (unreviewed entries).

Sub-pathway: D-glyceraldehyde 3-phosphate and acetaldehyde from 2-deoxy-alpha-D-ribose 1-phosphate
Step 2 of 2: deoxyribose-phosphate aldolase (EC 4.1.2.4). Genes: deoC (B0I08_101227, A0A2T0VIP0)
  2-deoxy-D-ribose 5-phosphate = D-glyceraldehyde 3-phosphate + acetaldehyde [RHEA:12821]
